Organism: Dyadobacter soli. Proteins placed by automatic annotation (unreviewed entries).

Sub-pathway: GDP-L-fucose from GDP-alpha-D-mannose
Step 2 of 2: GDP-L-fucose synthase (EC 1.1.1.271). Genes: fcl (SAMN04487996_1337, A0A1G8BES8)
  GDP-beta-L-fucose + NADP(+) = GDP-4-dehydro-alpha-D-rhamnose + NADPH + H(+) [RHEA:18885]

Pathway: GDP-L-fucose biosynthesis via de novo pathway (nucleotide-sugar biosynthesis) in Dyadobacter soli.
